Organism: Canis lupus familiaris

Receptors in cell-cell communication lists:
ERBB3: listed by ConnectomeDB2025; inferred from the human pair; PMID 9168114, 9168115
ERBB4: listed by ConnectomeDB2025; inferred from the human pair; PMID 9168114, 9168115

Ligand: NRG2